Target: Wbp11
Organism: Mus musculus (translated from human by orthology)
Identifier: Q923D5
Protein name: WW domain-binding protein 11

Regulation collected from pathway and interaction resources:
- Src (Proto-oncogene tyrosine-protein kinase Src) acts on Wbp11 [HPRD, InnateDB, PhosphoPoint; PMID 11375989]
- Binding partners, no direction known: 6030458C11Rik [HINT, HPRD, HuRI, IntAct, SPIKE; PMID 33961781, 16189514, 32296183, 17145710]; Arf1 [HPRD, SPIKE; PMID 16169070, 16713569]; Cd2bp2 [DOMINO, HPRD, LMPID, Lit-BM-17, SPIKE; PMID 16000308]; Ddx17 [HINT, HPRD, SPIKE; PMID 34133714, 16189514, 16713569]; Gigyf2 [DOMINO, HPRD, SPIKE; PMID 16120600]; Mcrs1 [HPRD, HuRI, IntAct, SPIKE; PMID 16189514, 32296183, 16713569]; Ncf1 [HPRD, InnateDB; PMID 11375989]; Nck2 [HPRD, SPIKE; PMID 16189514, 16713569]; Pcbp1 [Lit-BM-17, SPIKE; PMID 16713569, 17145710]; Pik3r1 [HPRD, InnateDB; PMID 11375989]; Ppp1ca [HINT, IntAct, Lit-BM-17; PMID 22321011, 33961781, 22365833, 26186194, 27173435]; Ppp1cc [HINT, HPRD, Lit-BM-17; PMID 14640981, 23080069, 33961781, 26186194]; Pqbp1 [HINT, HPRD, IntAct, Lit-BM-17, MPPI, SPIKE; PMID 10593949, 11054566, 27314904, 33961781, 16713569, 25416956]; Rtn4ip1 [HPRD, SPIKE; PMID 16189514, 16713569]; Runx1t1 [HPRD, HuRI, SPIKE; PMID 16189514, 16713569]; Trip10 [HPRD, SPIKE; PMID 16189514, 16713569]; Wbp4 [DOMINO, HINT, SPIKE; PMID 16055720, 28838205, 34133714]